Drug metabolism in Achromobacter insuavis AXX A
Subsystem of AGORA2 Achromobacter insuavis AXX A, a genome-scale metabolic model of Achromobacter insuavis AXX A, version 2.01. It holds 4 reactions and 2 genes.

reaction | equation | compartment | EC | gene rule | PMID
Cytochrome Cbb3 oxidase (Ubiquinol), periplasmatic | 4 H+ [cytosol] + 0.5 O2 [cytosol] + Ubiquinol-8 [cytosol] → H2O [cytosol] + 4 H+ [periplasm] + Ubiquinone-8 [cytosol] | several | - | - | -
Cytosine Deaminase (5-Fluorocytosine) | 5-Fluorocytosine + H2O + H+ → 5-Fluorouracil + Ammonium | cytosol | - | 1003200.3.2113.peg or 1003200.3.3239.peg | -
H+/K+ Gastric/Non-Gastric P-ATPase And ABC ATPase, periplasmatic | ATP [cytosol] + H2O [cytosol] + potassium [periplasm] → ADP [cytosol] + H+ [periplasm] + potassium [cytosol] + phosphate [cytosol] | several | 3.6.3.10, 3.6.3.12 | - | -
NAD(P) transhydrogenase, periplasmatic | 2 H+ [periplasm] + NADH [cytosol] + NADP+ [cytosol] → 2 H+ [cytosol] + NAD+ [cytosol] + NADPH [cytosol] | several | 1.6.1.1 | - | -